A KEGG organism pathway
Organism: Belliella baltica (Prokaryotes > Bacteria > Bacteroidota > Belliella)
Projected from a reference pathway through KEGG orthologs, so not all of it need apply to this organism.

[Genes]
Belba_3245: BNR/Asp-box repeat protein [K01186; EC 3.2.1.18]
Belba_3266: N-acetyl-beta-hexosaminidase [K12373; EC 3.2.1.52]
Belba_3234: alpha-L-fucosidase [K01206; EC 3.2.1.51]
Belba_2169: hypothetical protein [K15923; EC 3.2.1.51]
Belba_0048: asparaginase [K01444; EC 3.5.1.26]

The pathway described above: Other glycan degradation - Belliella baltica
KEGG pathway bbd00511
Class: Metabolism > Glycan biosynthesis and metabolism
